Betaine biosynthesis via choline pathway in Clohesyomyces aquaticus

Class: Amine and polyamine biosynthesis. Proteins placed by automatic annotation (unreviewed entries).

Sub-pathway: betaine aldehyde from choline (monooxygenase route)
Step 1 of 1: choline monooxygenase (EC 1.14.15.7). Genes: BCR34DRAFT_483009 (A0A1Y1ZPP2)
  choline + 2 reduced [2Fe-2S]-[ferredoxin] + O2 + 2 H(+) = betaine aldehyde hydrate + 2 oxidized [2Fe-2S]-[ferredoxin] + H2O [RHEA:17769]
